Target: Sfta2
Organism: Rattus norvegicus (translated from human by orthology)
Identifier: M0RBH5

Regulation collected from pathway and interaction resources:
1. A0A0G2JSI8 regulates transcription of Sfta2 [HTRIdb; PMID 20610535]